KBase model GCF_001022135.1: Starch and sucrose metabolism
Organism: Phytobacter ursingii
12 reactions and 14 genes.
The model file names no subsystems; reactions are grouped by the subsystem or pathway that their identifiers have in BiGG, VMH, KEGG or MetaCyc, so a group may be only a fragment of its pathway.

reaction | equation | compartment | EC | gene rule | PMID
rxn00022_c0: maltose glucohydrolase | H2O + Maltose -> 2 D-Glucose | cytosol | 3.2.1.20 | AB182_RS17070 or AB182_RS19950 | -
rxn08127_c0: Amylomaltase (maltotetraose) | Maltose + Maltotetraose <-> D-Glucose + Maltopentaose | cytosol | 2.4.1.25, 2.4.1.8, 3.2.1.20 | AB182_RS27320 | -
rxn08128_c0: Amylomaltase (maltopentaose) | Maltose + Maltopentaose <-> D-Glucose + Maltohexaose | cytosol | 2.4.1.25, 2.4.1.8, 3.2.1.20 | AB182_RS27320 | -
rxn00606_c0: alpha,alpha-Trehalose-6-phosphate phosphoglucohydrolase | H2O + Trehalose 6-phosphate <-> D-Glucose + D-glucose-6-phosphate | cytosol | 3.2.1.122, 3.2.1.93 | AB182_RS22410 | -
rxn08126_c0: Amylomaltase (maltotriose) | Maltose + Amylotriose <-> D-Glucose + Maltotetraose | cytosol | 2.4.1.25, 2.4.1.8, 3.2.1.20 | AB182_RS27320 | -
rxn00007_c0: alpha,alpha-Trehalose glucohydrolase | H2O + TRHL <-> 2 D-Glucose | cytosol | 3.2.1.28 | AB182_RS15220 or AB182_RS26710 | -
rxn02760_c0: Sucrose 6-phosphate fructohydrolase | H2O + 6-Phosphosucrose <-> D-glucose-6-phosphate + D-Fructose | cytosol | 3.2.1.26 | AB182_RS14625 | -
rxn00695_c0: ATP:alpha-D-glucose-1-phosphate adenylyltransferase | ATP + Glucose-1-phosphate <-> PPi + ADPglucose | cytosol | 2.7.7.27 | AB182_RS27270 | -
rxn00020_c0: cellobiose glucohydrolase | H2O + CELB -> 2 beta-D-Glucose | cytosol | 3.2.1.21 | (AB182_RS25470 and AB182_RS04245) or AB182_RS07605 | -
rxn02004_c0: Trehalose-6-phosphate phosphohydrolase | H2O + Trehalose 6-phosphate -> Phosphate + TRHL | cytosol | 3.1.3.12 | AB182_RS15870 | -
rxn00607_c0: Maltose-6'-phosphate 6-phosphoglucohydrolase | H2O + maltose-6-phosphate -> D-Glucose + D-glucose-6-phosphate | cytosol | 3.2.1.122 | AB182_RS25365 and AB182_RS05910 | -
rxn00222_c0: cellobiose glucohydrolase | H2O + CELB -> 2 D-Glucose | cytosol | 3.2.1.21, 3.2.1.74 | AB182_RS25470 and AB182_RS04245 | -

Genes: AB182_RS17070, AB182_RS19950, AB182_RS27320, AB182_RS27270, AB182_RS25470, AB182_RS04245, AB182_RS07605, AB182_RS15870, AB182_RS22410, AB182_RS14625, AB182_RS25365, AB182_RS05910, AB182_RS15220, AB182_RS26710